Chromatin organisation > nucleosome remodeling > SWI/SNF chromatin remodeling complexes > core modules > component ARP7
Helianthus annuus, MapMan bin assignment (PLAZA 5.0)

Identifier: 12.4.1.1.4
Parent bin: Chromatin organisation > nucleosome remodeling > SWI/SNF chromatin remodeling complexes > core modules

Genes assigned to this bin (1):
- HanXRQChr04g0123771
